Sphingolipid metabolism in Pomatorhinus ruficollis

Class: Lipid metabolism. Proteins placed by automatic annotation (unreviewed entries).

Member: sphingomyelin phosphodiesterase (EC 3.1.4.12). Genes: Smpd3 (PORRUF_R09848, A0A7L4ILP9)
  a sphingomyelin + H2O = phosphocholine + an N-acylsphing-4-enine + H(+) [RHEA:19253]
  an N-(acyl)-sphingosylphosphocholine + H2O = an N-acyl-sphingoid base + phosphocholine + H(+) [RHEA:45300]
  1-O-octadecyl-sn-glycero-3-phosphocholine + H2O = 1-O-octadecyl-sn-glycerol + phosphocholine + H(+) [RHEA:39923]
  a sphingosylphosphocholine + H2O = a sphingoid base + phosphocholine + H(+) [RHEA:45296]
  1-hexadecanoyl-sn-glycero-3-phosphocholine + H2O = 1-hexadecanoyl-sn-glycerol + phosphocholine + H(+) [RHEA:41119]
  N-(hexadecanoyl)-sphing-4-enine-1-phosphocholine + H2O = N-hexadecanoylsphing-4-enine + phosphocholine + H(+) [RHEA:45644]
  N-(15Z-tetracosenoyl)sphing-4-enine-1-phosphocholine + H2O = N-(15Z-tetracosenoyl)-sphing-4-enine + phosphocholine + H(+) [RHEA:45320]
  N-(tetracosanoyl)-sphing-4-enine-1-phosphocholine + H2O = N-tetracosanoyl-sphing-4-enine + phosphocholine + H(+) [RHEA:45324]
Member: ceramidase (EC 3.5.1.23). Genes: Acer3 (PORRUF_R13340, A0A7L4J4X3), Acer1 (PORRUF_R08348, A0A7L4JCS6), Acer2 (PORRUF_R09607, A0A7L4JH79)
  an N-acylsphing-4-enine + H2O = sphing-4-enine + a fatty acid [RHEA:20856]
  N-(9Z-octadecenoyl)-sphing-4-enine + H2O = sphing-4-enine + (9Z)-octadecenoate [RHEA:41299]
  an N-acylsphinganine + H2O = sphinganine + a fatty acid [RHEA:33551]
Member. Genes: Cers6 (PORRUF_R11064, A0A7L4IFW4), Cers3 (PORRUF_R00957, A0A7L4IXI9), Cers4 (PORRUF_R00341, A0A7L4IZI8), Cers5 (PORRUF_R06567, A0A7L4J7X0), Cers2 (PORRUF_R10576, A0A7L4JHF1)
  sphinganine + octadecanoyl-CoA = N-(octadecanoyl)-sphinganine + CoA + H(+) [RHEA:36547]
Member. Genes: Ugcg (PORRUF_R07525, A0A7L4ISP2)
  N-(9Z-octadecenoyl)-sphing-4-enine + UDP-alpha-D-xylose = beta-D-xylosyl-(1<->1')-N-(9Z-octadecenoyl)-sphing-4-enine + UDP + H(+) [RHEA:70247]
  UDP-alpha-D-xylose + an N-acylsphing-4-enine = a beta-D-xylosyl-(1<->1')-N-acylsphing-4-enine + UDP + H(+) [RHEA:70243]
Other members. Genes: Sptssa (PORRUF_R03033, A0A7L4II31), Sptssb (PORRUF_R06680, A0A7L4JDS7)
